# Bacterial secretion system - Francisella hispaniensis 3523
KEGG pathway fcn03070
Organism: Francisella hispaniensis 3523 (Prokaryotes > Bacteria > other Gammaproteobacteria > Francisella)
Genes are placed on KEGG's reference pathway by orthology. The organism may not use every step.
Class: Environmental Information Processing > Membrane transport

[Genes]
* FN3523_1775: outer membrane efflux protein, tolC precursor [K12340]
* FN3523_1034: Membrane-fusion protein [K11003]
* FN3523_1035: ABC-type bacteriocin/lantibiotic exporter [K11004]
* FN3523_0780: Protein-export membrane protein SecD [K03072]
* FN3523_0781: Protein-export membrane protein SecF [K03074]
* FN3523_1639: Preprotein translocase subunit SecE [K03073]
* FN3523_1689: preprotein translocase, subunit G, membrane protein [K03075]
* FN3523_0245: Preprotein translocase secY subunit [K03076]
* FN3523_0779: Preprotein translocase subunit YajC [K03210]
* FN3523_0052: OxaI/YidC membrane insertion protein [K03217]
* FN3523_0621: Protein export cytoplasm protein SecA ATPase RNA helicase [K03070; EC 7.4.2.8]
* FN3523_1659: Signal recognition particle receptor protein FtsY (alpha subunit) [K03110]
* FN3523_0105: Protein export cytoplasm chaperone protein (SecB, maintains protein to be exported in unfolded state) [K03071]
* FN3523_1573: Protein export cytoplasm chaperone protein (SecB, maintains protein to be exported in unfolded state) [K03071]
* FN3523_0942: Signal recognition particle, subunit Ffh SRP54 [K03106; EC 3.6.5.4]
